Pathway: Aminoacyl-tRNA biosynthesis - Micromonospora maris
KEGG pathway vma00970
Organism: Micromonospora maris (Prokaryotes > Bacteria > Actinomycetota > Micromonospora)
The steps and any description are KEGG's general ones. This genome's genes are matched to them by orthology.
Class: Genetic Information Processing > Translation

## Reactions
* L-Tyrosine => L-Tyrosyl-tRNA(Tyr). ATP + L-Tyrosine + tRNA(Tyr) <=> AMP + Diphosphate + L-Tyrosyl-tRNA(Tyr) (R02918, EC 6.1.1.1). Catalysed by tyrosyl-tRNA synthetase: VAB18032_15335.
* L-Alanine => L-Alanyl-tRNA. ATP + L-Alanine + tRNA(Ala) <=> AMP + Diphosphate + L-Alanyl-tRNA (R03038, EC 6.1.1.7). Catalysed by alanyl-tRNA synthetase: alaS (VAB18032_14845).
* L-Arginine => L-Arginyl-tRNA(Arg). ATP + L-Arginine + tRNA(Arg) <=> AMP + Diphosphate + L-Arginyl-tRNA(Arg) (R03646, EC 6.1.1.19). Catalysed by arginyl-tRNA synthetase: argS (VAB18032_18720), argS (VAB18032_29711).
* L-Aspartate => L-Aspartyl-tRNA(Asn). ATP + L-Aspartate + tRNA(Asn) <=> AMP + Diphosphate + L-Aspartyl-tRNA(Asn) (R03647, EC 6.1.1.23). Catalysed by nondiscriminating aspartyl-tRNA synthetase: aspC (VAB18032_27436).
* L-Asparagine => L-Asparaginyl-tRNA(Asn). ATP + L-Asparagine + tRNA(Asn) <=> AMP + Diphosphate + L-Asparaginyl-tRNA(Asn) (R03648, EC 6.1.1.22). Catalysed by asparaginyl-tRNA synthetase: VAB18032_24925.
* L-Asparaginyl-tRNA(Asn) => L-Aspartyl-tRNA(Asn). L-Asparaginyl-tRNA(Asn) + L-Glutamate + Orthophosphate + ADP <=> L-Aspartyl-tRNA(Asn) + L-Glutamine + ATP + H2O (R04212, EC 6.3.5.6). Catalysed by aspartyl-tRNA(Asn)/glutamyl-tRNA(Gln) amidotransferase subunit A: gatA (VAB18032_11095); aspartyl-tRNA(Asn)/glutamyl-tRNA(Gln) amidotransferase subunit B: gatB (VAB18032_11105); aspartyl-tRNA(Asn)/glutamyl-tRNA(Gln) amidotransferase subunit C: VAB18032_11090.
* L-Cysteine => L-Cysteinyl-tRNA(Cys). ATP + L-Cysteine + tRNA(Cys) <=> AMP + Diphosphate + L-Cysteinyl-tRNA(Cys) (R03650, EC 6.1.1.16). Catalysed by cysteinyl-tRNA synthetase: cysS (VAB18032_02455).
* Glutaminyl-tRNA => L-Glutamyl-tRNA(Gln). Glutaminyl-tRNA + L-Glutamate + Orthophosphate + ADP <=> L-Glutamyl-tRNA(Gln) + L-Glutamine + ATP + H2O (R03905, EC 6.3.5.7). Catalysed by aspartyl-tRNA(Asn)/glutamyl-tRNA(Gln) amidotransferase subunit A: gatA; aspartyl-tRNA(Asn)/glutamyl-tRNA(Gln) amidotransferase subunit B: gatB; aspartyl-tRNA(Asn)/glutamyl-tRNA(Gln) amidotransferase subunit C: VAB18032_11090.
* Glycine => Glycyl-tRNA(Gly). ATP + Glycine + tRNA(Gly) <=> AMP + Diphosphate + Glycyl-tRNA(Gly) (R03654, EC 6.1.1.14). Catalysed by glycyl-tRNA synthetase: VAB18032_28201.
* L-Histidine => L-Histidyl-tRNA(His). ATP + L-Histidine + tRNA(His) <=> AMP + Diphosphate + L-Histidyl-tRNA(His) (R03655, EC 6.1.1.21). Catalysed by histidyl-tRNA synthetase: hisS (VAB18032_14760).
* L-Isoleucine => L-Isoleucyl-tRNA(Ile). ATP + L-Isoleucine + tRNA(Ile) <=> AMP + Diphosphate + L-Isoleucyl-tRNA(Ile) (R03656, EC 6.1.1.5). Catalysed by isoleucyl-tRNA synthetase: ileS (VAB18032_28546).
* L-Leucine => L-Leucyl-tRNA. ATP + L-Leucine + tRNA(Leu) <=> AMP + Diphosphate + L-Leucyl-tRNA (R03657, EC 6.1.1.4). Catalysed by leucyl-tRNA synthetase: leuS (VAB18032_26871).
* L-Lysine => L-Lysyl-tRNA. ATP + L-Lysine + tRNA(Lys) <=> AMP + Diphosphate + L-Lysyl-tRNA (R03658, EC 6.1.1.6). Catalysed by lysyl-tRNA synthetase, class II: VAB18032_02695.
* L-Methionine => L-Methionyl-tRNA. ATP + L-Methionine + tRNA(Met) <=> AMP + Diphosphate + L-Methionyl-tRNA (R03659, EC 6.1.1.10). Catalysed by methionyl-tRNA synthetase: VAB18032_08445.
* L-Methionyl-tRNA + 10-Formyltetrahydrofolate <=> Tetrahydrofolate + N-Formylmethionyl-tRNA (R03940, EC 2.1.2.9). Catalysed by methionyl-tRNA formyltransferase: VAB18032_15065.
* L-Phenylalanine => L-Phenylalanyl-tRNA(Phe). ATP + L-Phenylalanine + tRNA(Phe) <=> AMP + Diphosphate + L-Phenylalanyl-tRNA(Phe) (R03660, EC 6.1.1.20). Catalysed by phenylalanyl-tRNA synthetase alpha chain: pheS (VAB18032_15175); phenylalanyl-tRNA synthetase beta chain: pheT (VAB18032_15180).
* L-Proline => L-Prolyl-tRNA(Pro). ATP + L-Proline + tRNA(Pro) <=> AMP + Diphosphate + L-Prolyl-tRNA(Pro) (R03661, EC 6.1.1.15). Catalysed by prolyl-tRNA synthetase: VAB18032_11570, VAB18032_04655.
* L-Serine => L-Seryl-tRNA(Ser). ATP + L-Serine + tRNA(Ser) <=> AMP + Diphosphate + L-Seryl-tRNA(Ser) (R03662, EC 6.1.1.11). Catalysed by seryl-tRNA synthetase: VAB18032_27891.
* L-Threonine => L-Threonyl-tRNA(Thr). ATP + L-Threonine + tRNA(Thr) <=> AMP + Diphosphate + L-Threonyl-tRNA(Thr) (R03663, EC 6.1.1.3). Catalysed by threonyl-tRNA synthetase: thrS (VAB18032_14495).
* L-Tryptophan => L-Tryptophanyl-tRNA(Trp). ATP + L-Tryptophan + tRNA(Trp) <=> AMP + Diphosphate + L-Tryptophanyl-tRNA(Trp) (R03664, EC 6.1.1.2). Catalysed by tryptophanyl-tRNA synthetase: VAB18032_08555.
* L-Valine => L-Valyl-tRNA(Val). ATP + L-Valine + tRNA(Val) <=> AMP + Diphosphate + L-Valyl-tRNA(Val) (R03665, EC 6.1.1.9). Catalysed by valyl-tRNA synthetase: valS (VAB18032_28581), valS (VAB18032_00425).
* L-Aspartate => L-Aspartyl-tRNA(Asp). tRNA(Asp) + L-Aspartate + ATP <=> L-Aspartyl-tRNA(Asp) + Diphosphate + AMP (R05577, EC 6.1.1.12, 6.1.1.23). Catalysed by aspartyl-tRNA synthetase: aspS (VAB18032_14790); nondiscriminating aspartyl-tRNA synthetase: aspC.
* L-Glutamate => L-Glutamyl-tRNA(Glu). tRNA(Glu) + L-Glutamate + ATP <=> L-Glutamyl-tRNA(Glu) + Diphosphate + AMP (R05578, EC 6.1.1.17). Catalysed by glutamyl-tRNA synthetase: gltX (VAB18032_27761).
* L-Serine => L-Seryl-tRNA(Sec). ATP + L-Serine + tRNA(Sec) <=> AMP + Diphosphate + L-Seryl-tRNA(Sec) (R08218, EC 6.1.1.11). Catalysed by seryl-tRNA synthetase: VAB18032_27891.
* L-Seryl-tRNA(Sec) => L-Selenocysteinyl-tRNA(Sec). L-Seryl-tRNA(Sec) + Selenophosphoric acid <=> L-Selenocysteinyl-tRNA(Sec) + Orthophosphate (R08219, EC 2.9.1.1). Catalysed by L-seryl-tRNA(Ser) seleniumtransferase: VAB18032_20890.

## Other genes on the map
* VAB18032_t26475: tRNA-Ala [K14218]
* VAB18032_t26493: tRNA-Ala [K14218]
* VAB18032_t26499: tRNA-Ala [K14218]
* VAB18032_t26491: tRNA-Arg [K14219]
* VAB18032_t26467: tRNA-Arg [K14219]
* VAB18032_t30090: tRNA-Arg [K14219]
* VAB18032_t30088: tRNA-Arg [K14219]
* VAB18032_t30082: tRNA-Asn [K14220]
* VAB18032_t26483: tRNA-Asp [K14221]
* VAB18032_t26517: tRNA-Cys [K14222]
* VAB18032_t26509: tRNA-Gln [K14223]
* VAB18032_t26495: tRNA-Gln [K14223]
* VAB18032_t26485: tRNA-Glu [K14224]
* VAB18032_t26511: tRNA-Glu [K14224]
* VAB18032_t26513: tRNA-Glu [K14224]
* VAB18032_t26479: tRNA-Gly [K14225]
* VAB18032_t30086: tRNA-Gly [K14225]
* VAB18032_t26515: tRNA-Gly [K14225]
* VAB18032_t26521: tRNA-Gly [K14225]
* VAB18032_t26503: tRNA-His [K14226]
* VAB18032_t26473: tRNA-Ile [K14227]
* VAB18032_t26531: tRNA-Leu [K14228]
* VAB18032_t26501: tRNA-Leu [K14228]
* VAB18032_t26497: tRNA-Leu [K14228]
* VAB18032_t26477: tRNA-Leu [K14228]
* VAB18032_t26533: tRNA-Leu [K14228]
* VAB18032_t26505: tRNA-Lys [K14229]
* VAB18032_t26507: tRNA-Lys [K14229]
* VAB18032_t26487: tRNA-Lys [K14229]
* VAB18032_t26453: tRNA-Met [K14230]
* VAB18032_t30080: tRNA-Met [K14230]
* VAB18032_t26447: tRNA-Met [K14230]
* VAB18032_t26449: tRNA-Met [K14230]
* VAB18032_t26481: tRNA-Phe [K14231]
* VAB18032_t26461: tRNA-Pro [K14232]
* VAB18032_t30084: tRNA-Pro [K14232]
* VAB18032_t26527: tRNA-Pro [K14232]
* VAB18032_t26469: tRNA-Ser [K14233]
* VAB18032_t26465: tRNA-Ser [K14233]
* VAB18032_t26471: tRNA-Ser [K14233]
* VAB18032_t26463: tRNA-Ser [K14233]
* VAB18032_t26455: tRNA-Thr [K14234]
* VAB18032_t26459: tRNA-Thr [K14234]
* VAB18032_t26489: tRNA-Thr [K14234]
* VAB18032_t26451: tRNA-Trp [K14235]
* VAB18032_t26457: tRNA-Tyr [K14236]
* VAB18032_t30078: tRNA-Val [K14237]
* VAB18032_t26519: tRNA-Val [K14237]
* VAB18032_t26523: tRNA-Val [K14237]
* VAB18032_t26525: tRNA-Val [K14237]
